CTP biosynthesis via salvage pathway in Zingiber officinale

Class: Pyrimidine metabolism. Proteins placed by automatic annotation (unreviewed entries).

Sub-pathway: CTP from cytidine
Step 1 of 3: uridine/cytidine kinase (EC 2.7.1.48). Genes: ZIOFF_015638 (A0A8J5HJ35), ZIOFF_012360 (A0A8J5HS77), ZIOFF_002641 (A0A8J5HX71), ZIOFF_016302 (A0A8J5LV47)
  uridine + ATP = UMP + ADP + H(+) [RHEA:16825]
  cytidine + ATP = CMP + ADP + H(+) [RHEA:24674]
